Fatty acids biosynthesis in Candidatus Hydrogenosomobacter endosymbioticus

Genome GCF_021654655.1 (Alphaproteobacteria); 10 of 15 orthologous groups present.

- AccA, Acetyl-CoA carboxylase alpha subunit (COG0825; EC 6.4.1.2): HYD_RS02500 (WP_236864619.1, 317 aa)
- AccB, Biotin carboxyl carrier protein (COG0511): HYD_RS02140 (WP_236864497.1, 185 aa)
- AccD, Acetyl-CoA carboxylase beta subunit (COG0777; EC 6.4.1.2): HYD_RS02010 (WP_236864441.1, 297 aa)
- FabD, Malonyl CoA-acyl carrier protein transacylase (COG0331; EC 2.3.1.39): HYD_RS02040 (WP_236864454.1, 321 aa)
- FabH, 3-oxoacyl-[acyl-carrier-protein] synthase III (COG0332; EC 2.3.1.41;EC 2.3.1.180): HYD_RS02050 (WP_236864458.1, 321 aa)
- FabG, 3-oxoacyl-[acyl-carrier-protein] reductase (COG1028; EC 1.1.1.100): HYD_RS00895 (WP_236865395.1, 250 aa)
- FabA, 3-hydroxymyristoyl/3-hydroxydecanoyl-[acyl carrier protein] dehydratase (COG0764; EC 4.2.1.59): HYD_RS01960 (WP_236864428.1, 154 aa)
- FabI, Enoyl-[acyl-carrier-protein] reductase (COG0623; EC 1.3.1.9): HYD_RS02790 (WP_236864713.1, 271 aa)
- FabB, 3-oxoacyl-[acyl-carrier-protein] synthase (COG0304; EC 2.3.1.41): HYD_RS01180 (WP_236865500.1, 420 aa)
- AcpP, Acyl carrier protein (COG0236): HYD_RS01175 (WP_236865498.1, 80 aa)
Not found in this genome: AccC (COG0439), PaaJ (COG0183), FadB (COG1250), CaiD (COG1024), CaiA (COG1960)
